Organism: Cardamine hirsuta
Source: MapMan bin assignment (PLAZA 5.0)

Elicitor peptide precursor (7):
CARHR278890 CARHR203340 CARHR278940 CARHR203330 CARHR278930 CARHR113080 CARHR278900

Pep-elicitor peptide receptor kinase (2):
CARHR018360, CARHR066050

MapMan bin: External stimuli response > damage
Identifier: 26.8
Parent bin: External stimuli response
Child terms with annotated genes: External stimuli response > damage > elicitor peptide precursor (proPEP) (7); External stimuli response > damage > Pep-elicitor peptide receptor kinase (PEPR) (2)
